Organism: Solanum lycopersicum
Source: MapMan bin assignment (MapMan store resource 539)

Regulatory protein (3):
- LOC101264685 (stomatal closure-related actin-binding protein 3)
- Solyc11g062390
- Solyc11g062370

Regulatory protein (2):
LOC101245702, LOC101267359

Regulatory protein (1):
LOC101259492

MapMan bin: Cytoskeleton organisation > microfilament network > actin organisation
Identifier: 20.2.3
Parent bin: Cytoskeleton organisation > microfilament network
Child terms with annotated genes: Cytoskeleton organisation > microfilament network > actin organisation > regulatory protein (SCAB) (3); Cytoskeleton organisation > microfilament network > actin organisation > regulatory protein (CAP1) (2); Cytoskeleton organisation > microfilament network > actin organisation > regulatory protein (WALLIN) (1)
